Metabolism of xenobiotics by cytochrome P450 - Numenius arquata (Eurasian curlew)
KEGG pathway narq00980
Organism: Numenius arquata (Eurasian curlew) (Eukaryotes > Animals > Birds > other Neoaves)
Projected from a reference pathway through KEGG orthologs, so not all of it need apply to this organism.
Only part of this genome's gene assignments is listed here.
Class: Metabolism > Xenobiotics biodegradation and metabolism

Reactions:
- (1R,2S)-Naphthalene 1,2-oxide => (1R)-Hydroxy-(2R)-glutathionyl-1,2-dihydronaphthalene. (1R,2S)-Naphthalene 1,2-oxide + Glutathione <=> (1R)-Hydroxy-(2R)-glutathionyl-1,2-dihydronaphthalene (R07002, EC 2.5.1.18). Catalysed by prostaglandin-H2 D-isomerase / glutathione transferase: HPGDS (141464917); glutathione S-transferase kappa 1: GSTK1 (141464311).
- (1R,2S)-Naphthalene 1,2-oxide => 1,2-Dihydronaphthalene-1,2-diol. (1R,2S)-Naphthalene 1,2-oxide + H2O <=> 1,2-Dihydronaphthalene-1,2-diol (R07013, EC 3.3.2.9). Catalysed by microsomal epoxide hydrolase: EPHX1 (141474488), 141479573.
- (1S,2R)-Naphthalene 1,2-oxide => (1R)-Glutathionyl-(2R)-hydroxy-1,2-dihydronaphthalene. (1S,2R)-Naphthalene 1,2-oxide + Glutathione <=> (1R)-Glutathionyl-(2R)-hydroxy-1,2-dihydronaphthalene (R07003, EC 2.5.1.18). Catalysed by prostaglandin-H2 D-isomerase / glutathione transferase: HPGDS; glutathione S-transferase kappa 1: GSTK1.
- (1S,2R)-Naphthalene 1,2-oxide => (1S)-Hydroxy-(2S)-glutathionyl-1,2-dihydronaphthalene. (1S,2R)-Naphthalene 1,2-oxide + Glutathione <=> (1S)-Hydroxy-(2S)-glutathionyl-1,2-dihydronaphthalene (R07004, EC 2.5.1.18). Catalysed by prostaglandin-H2 D-isomerase / glutathione transferase: HPGDS; glutathione S-transferase kappa 1: GSTK1.
- (1S,2R)-Naphthalene 1,2-oxide => 1,2-Dihydronaphthalene-1,2-diol. (1S,2R)-Naphthalene 1,2-oxide + H2O <=> 1,2-Dihydronaphthalene-1,2-diol (R07014, EC 3.3.2.9). Catalysed by microsomal epoxide hydrolase: EPHX1, 141479573.
- 1-Nitronaphthalene-7,8-oxide => 1-Nitro-7-hydroxy-8-glutathionyl-7,8-dihydronaphthalene. 1-Nitronaphthalene-7,8-oxide + Glutathione <=> 1-Nitro-7-hydroxy-8-glutathionyl-7,8-dihydronaphthalene (R07023, EC 2.5.1.18). Catalysed by prostaglandin-H2 D-isomerase / glutathione transferase: HPGDS; glutathione S-transferase kappa 1: GSTK1.
- 1-Nitronaphthalene-7,8-oxide => 1-Nitro-7-glutathionyl-8-hydroxy-7,8-dihydronaphthalene. 1-Nitronaphthalene-7,8-oxide + Glutathione <=> 1-Nitro-7-glutathionyl-8-hydroxy-7,8-dihydronaphthalene (R07024, EC 2.5.1.18). Catalysed by prostaglandin-H2 D-isomerase / glutathione transferase: HPGDS; glutathione S-transferase kappa 1: GSTK1.
- 1-Nitronaphthalene-5,6-oxide => 1-Nitro-5-hydroxy-6-glutathionyl-5,6-dihydronaphthalene. 1-Nitronaphthalene-5,6-oxide + Glutathione <=> 1-Nitro-5-hydroxy-6-glutathionyl-5,6-dihydronaphthalene (R07025, EC 2.5.1.18). Catalysed by prostaglandin-H2 D-isomerase / glutathione transferase: HPGDS; glutathione S-transferase kappa 1: GSTK1.
- 1-Nitronaphthalene-5,6-oxide => 1-Nitro-5-glutathionyl-6-hydroxy-5,6-dihydronaphthalene. 1-Nitronaphthalene-5,6-oxide + Glutathione <=> 1-Nitro-5-glutathionyl-6-hydroxy-5,6-dihydronaphthalene (R07026, EC 2.5.1.18). Catalysed by prostaglandin-H2 D-isomerase / glutathione transferase: HPGDS; glutathione S-transferase kappa 1: GSTK1.
- 1-Nitronaphthalene-5,6-oxide => 1-Nitro-5,6-dihydroxy-dihydronaphthalene. 1-Nitronaphthalene-5,6-oxide + H2O <=> 1-Nitro-5,6-dihydroxy-dihydronaphthalene (R07027, EC 3.3.2.9). Catalysed by microsomal epoxide hydrolase: EPHX1, 141479573.
- Bromobenzene-3,4-oxide => 3,4-Dihydro-3-hydroxy-4-S-glutathionyl bromobenzene. Bromobenzene-3,4-oxide + Glutathione <=> 3,4-Dihydro-3-hydroxy-4-S-glutathionyl bromobenzene (R07069, EC 2.5.1.18). Catalysed by prostaglandin-H2 D-isomerase / glutathione transferase: HPGDS; glutathione S-transferase kappa 1: GSTK1.
- Bromobenzene-3,4-oxide => Bromobenzene-3,4-dihydrodiol. Bromobenzene-3,4-oxide + H2O <=> Bromobenzene-3,4-dihydrodiol (R07071, EC 3.3.2.9). Catalysed by microsomal epoxide hydrolase: EPHX1, 141479573.
- Bromobenzene-2,3-oxide => 2,3-Dihydro-2-S-glutathionyl-3-hydroxy bromobenzene. Bromobenzene-2,3-oxide + Glutathione <=> 2,3-Dihydro-2-S-glutathionyl-3-hydroxy bromobenzene (R07070, EC 2.5.1.18). Catalysed by prostaglandin-H2 D-isomerase / glutathione transferase: HPGDS; glutathione S-transferase kappa 1: GSTK1.
- Bromobenzene-2,3-oxide => Bromobenzene-2,3-dihydrodiol. Bromobenzene-2,3-oxide + H2O <=> Bromobenzene-2,3-dihydrodiol (R07072, EC 3.3.2.9). Catalysed by microsomal epoxide hydrolase: EPHX1, 141479573.
- Benzo[a]pyrene => Benzo[a]pyrene-4,5-oxide + Benzo[a]pyrene-9,10-oxide + Benzo[a]pyrene-7,8-oxide. Benzo[a]pyrene + NADPH + Oxygen + H+ <=> Benzo[a]pyrene-9,10-oxide + NADP+ + H2O (R07079, EC 1.14.14.1). Catalysed by cytochrome P450 family 1 subfamily B1: CYP1B1 (141479637).
- Benzo[a]pyrene-7,8-oxide => Benzo[a]pyrene-7,8-dihydrodiol. Benzo[a]pyrene-7,8-oxide + H2O <=> Benzo[a]pyrene-7,8-dihydrodiol (R07082, EC 3.3.2.9). Catalysed by microsomal epoxide hydrolase: EPHX1, 141479573.
- Benzo[a]pyrene-7,8-dihydrodiol => 7,8-Dihydro-7-hydroxy-8-S-glutathionyl-benzo[a]pyrene. Benzo[a]pyrene-7,8-dihydrodiol + Glutathione <=> 7,8-Dihydro-7-hydroxy-8-S-glutathionyl-benzo[a]pyrene + H2O (R07084, EC 2.5.1.18). Catalysed by prostaglandin-H2 D-isomerase / glutathione transferase: HPGDS; glutathione S-transferase kappa 1: GSTK1.
- Benzo[a]pyrene-7,8-dihydrodiol => Benzo[a]pyrene-7,8-dihydrodiol-9,10-oxide. Benzo[a]pyrene-7,8-dihydrodiol + NADPH + Oxygen + H+ <=> Benzo[a]pyrene-7,8-dihydrodiol-9,10-oxide + NADP+ + H2O (R07085, EC 1.14.14.1). Catalysed by cytochrome P450 family 1 subfamily B1: CYP1B1.
- 9-Hydroxybenzo[a]pyrene => 9-Hydroxybenzo[a]pyrene-4,5-oxide. 9-Hydroxybenzo[a]pyrene + NADPH + Oxygen + H+ <=> 9-Hydroxybenzo[a]pyrene-4,5-oxide + NADP+ + H2O (R07087, EC 1.14.14.1). Catalysed by cytochrome P450 family 1 subfamily B1: CYP1B1.
- Benzo[a]pyrene-4,5-oxide => 4,5-Dihydro-4-hydroxy-5-S-glutathionyl-benzo[a]pyrene. Benzo[a]pyrene-4,5-oxide + Glutathione <=> 4,5-Dihydro-4-hydroxy-5-S-glutathionyl-benzo[a]pyrene (R07083, EC 2.5.1.18). Catalysed by prostaglandin-H2 D-isomerase / glutathione transferase: HPGDS; glutathione S-transferase kappa 1: GSTK1.
- Benzo[a]pyrene => Benzo[a]pyrene-4,5-oxide + Benzo[a]pyrene-9,10-oxide + Benzo[a]pyrene-7,8-oxide. Benzo[a]pyrene + NADPH + Oxygen + H+ <=> Benzo[a]pyrene-7,8-oxide + NADP+ + H2O (R07080, EC 1.14.14.1). Catalysed by cytochrome P450 family 1 subfamily B1: CYP1B1.
- Benzo[a]pyrene => Benzo[a]pyrene-4,5-oxide + Benzo[a]pyrene-9,10-oxide + Benzo[a]pyrene-7,8-oxide. Benzo[a]pyrene + NADPH + Oxygen + H+ <=> Benzo[a]pyrene-4,5-oxide + NADP+ + H2O (R07081, EC 1.14.14.1). Catalysed by cytochrome P450 family 1 subfamily B1: CYP1B1.
- 2,2-Dichloroacetaldehyde => S-(2,2-Dichloro-1-hydroxy)ethyl glutathione. 2,2-Dichloroacetaldehyde + Glutathione <=> S-(2,2-Dichloro-1-hydroxy)ethyl glutathione (R07091, EC 2.5.1.18). Catalysed by prostaglandin-H2 D-isomerase / glutathione transferase: HPGDS; glutathione S-transferase kappa 1: GSTK1.
- 1,1-Dichloroethylene epoxide => 2-(S-Glutathionyl)acetyl chloride. 1,1-Dichloroethylene epoxide + Glutathione <=> 2-(S-Glutathionyl)acetyl chloride + Hydrochloric acid (R07092, EC 2.5.1.18). Catalysed by prostaglandin-H2 D-isomerase / glutathione transferase: HPGDS; glutathione S-transferase kappa 1: GSTK1.
- 2-(S-Glutathionyl)acetyl chloride => 2-(S-Glutathionyl)acetyl glutathione. 2-(S-Glutathionyl)acetyl chloride + Glutathione <=> 2-(S-Glutathionyl)acetyl glutathione + Hydrochloric acid (R07094, EC 2.5.1.18). Catalysed by prostaglandin-H2 D-isomerase / glutathione transferase: HPGDS; glutathione S-transferase kappa 1: GSTK1.
- Chloroacetyl chloride => S-(2-Chloroacetyl)glutathione. Chloroacetyl chloride + Glutathione <=> S-(2-Chloroacetyl)glutathione + Hydrochloric acid (R07093, EC 2.5.1.18). Catalysed by prostaglandin-H2 D-isomerase / glutathione transferase: HPGDS; glutathione S-transferase kappa 1: GSTK1.
- Chloral hydrate => Trichloroacetate. Chloral hydrate + NAD+ <=> Trichloroacetate + NADH + H+ (R07104, EC 1.2.1.5). Catalysed by aldehyde dehydrogenase (NAD(P)+): 141465658.
- Chloral hydrate => Trichloroethanol. Chloral hydrate + NADH + H+ <=> Trichloroethanol + NAD+ + H2O (R07105, EC 1.1.1.1). Catalysed by S-(hydroxymethyl)glutathione dehydrogenase / alcohol dehydrogenase: 141464876.
- Trichloroethanol <=> Trichloroethanol glucuronide. Trichloroethanol + UDP-glucuronate <=> Trichloroethanol glucuronide + UDP (R07106, EC 2.4.1.17). Catalysed by glucuronosyltransferase: 141464319.
- Trichloroethene => S-(1,2-Dichlorovinyl)glutathione. Trichloroethene + Glutathione <=> S-(1,2-Dichlorovinyl)glutathione + Hydrochloric acid (R07100, EC 2.5.1.18). Catalysed by prostaglandin-H2 D-isomerase / glutathione transferase: HPGDS; glutathione S-transferase kappa 1: GSTK1.
- 2-Bromoacetaldehyde => S-(Formylmethyl)glutathione. 2-Bromoacetaldehyde + Glutathione <=> S-(Formylmethyl)glutathione + Hydrobromic acid (R07116, EC 2.5.1.18). Catalysed by prostaglandin-H2 D-isomerase / glutathione transferase: HPGDS; glutathione S-transferase kappa 1: GSTK1.
- 1,2-Dibromoethane => Glutathione episulfonium ion. 1,2-Dibromoethane + Glutathione + H+ <=> Glutathione episulfonium ion + 2 Hydrobromic acid (R07113, EC 2.5.1.18). Catalysed by prostaglandin-H2 D-isomerase / glutathione transferase: HPGDS; glutathione S-transferase kappa 1: GSTK1.
- Aflatoxin B1-exo-8,9-epoxide => Aflatoxin B1exo-8,9-epoxide-GSH. Aflatoxin B1-exo-8,9-epoxide + Glutathione <=> Aflatoxin B1exo-8,9-epoxide-GSH (R09409, EC 2.5.1.18). Catalysed by prostaglandin-H2 D-isomerase / glutathione transferase: HPGDS; glutathione S-transferase kappa 1: GSTK1.
- Aflatoxin B1-exo-8,9-epoxide => Aflatoxin B1 diol. Aflatoxin B1-exo-8,9-epoxide + H2O <=> Aflatoxin B1 diol (R09410, EC 3.3.2.9). Catalysed by microsomal epoxide hydrolase: EPHX1, 141479573.
- Aflatoxin B1 dialdehyde <=> 1,2,3,4-Tetrahydro-alpha,7-dihydroxy-beta-(hydroxymethyl)-9-methoxy-3,4-dioxocyclopenta[c][1]benzopyran-6-propanal (R09412). Catalysed by aflatoxin B1 aldehyde reductase: AKR7A2 (141473884).
- 1,2,3,4-Tetrahydro-alpha,7-dihydroxy-beta-(hydroxymethyl)-9-methoxy-3,4-dioxocyclopenta[c][1]benzopyran-6-propanal <=> 6-[2,3-Dihydroxy-1-(hydroxymethyl)propyl]-1,2-dihydro-7-hydroxy-9-methoxy-cyclopenta[c][1]benzopyran-3,4-dione (R09414). Catalysed by aflatoxin B1 aldehyde reductase: AKR7A2.
- Aflatoxin B1 dialdehyde <=> alpha-(1,2-Dihydroxyethyl)-1,2,3,4-tetrahydro-7-hydroxy-9-methoxy-3,4-dioxocyclopenta[c][1]benzopyran-6-acetaldehyde (R09413). Catalysed by aflatoxin B1 aldehyde reductase: AKR7A2.
- alpha-(1,2-Dihydroxyethyl)-1,2,3,4-tetrahydro-7-hydroxy-9-methoxy-3,4-dioxocyclopenta[c][1]benzopyran-6-acetaldehyde <=> 6-[2,3-Dihydroxy-1-(hydroxymethyl)propyl]-1,2-dihydro-7-hydroxy-9-methoxy-cyclopenta[c][1]benzopyran-3,4-dione (R09415). Catalysed by aflatoxin B1 aldehyde reductase: AKR7A2.
- 7,12-Dimethylbenz[a]anthracene => 1a,11b-Dihydro-4,9-dimethylbenz[a]anthra[3,4-b]oxirene. 7,12-Dimethylbenz[a]anthracene + Oxygen + NADPH + H+ <=> 1a,11b-Dihydro-4,9-dimethylbenz[a]anthra[3,4-b]oxirene + H2O + NADP+ (R09416, EC 1.14.14.1). Catalysed by cytochrome P450 family 1 subfamily B1: CYP1B1.
- 1a,11b-Dihydro-4,9-dimethylbenz[a]anthra[3,4-b]oxirene => trans-3,4-Dihydro-3,4-dihydroxy-7,12-dimethylbenz[a]anthracene. 1a,11b-Dihydro-4,9-dimethylbenz[a]anthra[3,4-b]oxirene + H2O <=> trans-3,4-Dihydro-3,4-dihydroxy-7,12-dimethylbenz[a]anthracene (R09417, EC 3.3.2.9). Catalysed by microsomal epoxide hydrolase: EPHX1, 141479573.
- trans-3,4-Dihydro-3,4-dihydroxy-7,12-dimethylbenz[a]anthracene => (1aalpha,2beta,3alpha,11calpha)-1a,2,3,11c-Tetrahydro-6,11-dimethylbenzo[6,7]phenanthro[3,4-b]oxirene-2,3-diol. trans-3,4-Dihydro-3,4-dihydroxy-7,12-dimethylbenz[a]anthracene + Oxygen + NADPH + H+ <=> (1aalpha,2beta,3alpha,11calpha)-1a,2,3,11c-Tetrahydro-6,11-dimethylbenzo[6,7]phenanthro[3,4-b]oxirene-2,3-diol + H2O + NADP+ (R09418, EC 1.14.14.1). Catalysed by cytochrome P450 family 1 subfamily B1: CYP1B1.
- 4-(N-Nitrosomethylamino)-1-(3-pyridyl)-1-butanone => 4-(Methylnitrosamino)-1-(3-pyridyl)-1-butanol. 4-(N-Nitrosomethylamino)-1-(3-pyridyl)-1-butanone + NADPH + H+ <=> 4-(Methylnitrosamino)-1-(3-pyridyl)-1-butanol + NADP+ (R09420, EC 1.1.1.146, 1.1.1.184). Catalysed by carbonyl reductase 1: 141463774; corticosteroid 11-beta-dehydrogenase isozyme 1: HSD11B1 (141475091), 141475419.
- Links 4-(Methylnitrosamino)-1-(3-pyridyl)-1-butanol and 4-(Methylnitrosamino)-1-(3-pyridyl)-1-butanol glucuronide. 4-(Methylnitrosamino)-1-(3-pyridyl)-1-butanol + UDP-glucuronate <=> 4-(Methylnitrosamino)-1-(3-pyridyl)-1-butanol glucuronide + UDP (R09426, EC 2.4.1.17). Catalysed by glucuronosyltransferase: 141464319.
- Links 4-(Methylnitrosamino)-1-(3-pyridyl)-1-butanol and NNAL-N-glucuronide. 4-(Methylnitrosamino)-1-(3-pyridyl)-1-butanol + UDP-glucuronate <=> NNAL-N-glucuronide + UDP (R09427, EC 2.4.1.17). Catalysed by glucuronosyltransferase: 141464319.
- 7,12-Dimethylbenz[a]anthracene => 7,12-Dimethylbenz[a]anthracene 5,6-oxide. 7,12-Dimethylbenz[a]anthracene + Oxygen + NADPH + H+ <=> 7,12-Dimethylbenz[a]anthracene 5,6-oxide + H2O + NADP+ (R09442, EC 1.14.14.1). Catalysed by cytochrome P450 family 1 subfamily B1: CYP1B1.
- 7,12-Dimethylbenz[a]anthracene 5,6-oxide => trans-5,6-Dihydro-5,6-dihydroxy-7,12-dimethylbenz[a]anthracene. 7,12-Dimethylbenz[a]anthracene 5,6-oxide + H2O <=> trans-5,6-Dihydro-5,6-dihydroxy-7,12-dimethylbenz[a]anthracene (R09443, EC 3.3.2.9). Catalysed by microsomal epoxide hydrolase: EPHX1, 141479573.
